Organism: Marchantia polymorpha
Source: MapMan bin assignment (PLAZA 5.0)

Genes assigned to this bin (1):
- Mapoly0007s0079

MapMan bin: Protein translocation > chloroplast > inner envelope TIC translocation system > co-chaperone (Tic40)
Identifier: 23.1.3.3
Parent bin: Protein translocation > chloroplast > inner envelope TIC translocation system
